Organism: Homo sapiens

Components:
- RGS9BP (Regulator of G protein signaling 9-binding protein, UniProt Q6ZS82)
- ARRDC3 (Arrestin domain-containing protein 3, UniProt Q96B67)
- CD320 (CD320 antigen, UniProt Q9NPF0)

hu.MAP: huMAP3_13935.1
Evidence: machine learning method evidence used in automatic assertion (ECO:0008004)

Complex: Predicted complex ARRDC3-CD320-RGS9BP
Complex Portal accession: CPX-17566